A KEGG organism pathway
Organism: Bacillus smithii (Prokaryotes > Bacteria > Bacilli > Bacillus)
Projected from a reference pathway through KEGG orthologs, so not all of it need apply to this organism.

Reactions
- di-trans,poly-cis-Undecaprenyl diphosphate => di-trans,poly-cis-Undecaprenyl phosphate. di-trans,poly-cis-Undecaprenyl diphosphate + H2O <=> di-trans,poly-cis-Undecaprenyl phosphate + Orthophosphate (R05627, EC 3.6.1.27). Catalysed by undecaprenyl-diphosphatase: BSM4216_1337; undecaprenyl-diphosphatase: BSM4216_0549.
- UDP-N-acetyl-D-glucosamine + di-trans,poly-cis-Undecaprenyl phosphate => N-Acetyl-alpha-D-glucosaminyl-diphospho-ditrans,octacis-undecaprenol. UDP-N-acetyl-D-glucosamine + di-trans,poly-cis-Undecaprenyl phosphate <=> N-Acetyl-alpha-D-glucosaminyl-diphospho-ditrans,octacis-undecaprenol + UMP (R12859, EC 2.7.8.33). Catalysed by UDP-GlcNAc:undecaprenyl-phosphate/decaprenyl-phosphate GlcNAc-1-phosphate transferase: BSM4216_0471.
- N-Acetyl-alpha-D-glucosaminyl-diphospho-ditrans,octacis-undecaprenol + UDP-N-acetyl-D-mannosamine => N-Acetyl-beta-D-mannosaminyl-(1->4)-N-acetyl-alpha-D-glucosaminyl-diphospho-ditrans,octacis-undecaprenol. UDP-N-acetyl-D-mannosamine + N-Acetyl-alpha-D-glucosaminyl-diphospho-ditrans,octacis-undecaprenol <=> N-Acetyl-beta-D-mannosaminyl-(1->4)-N-acetyl-alpha-D-glucosaminyl-diphospho-ditrans,octacis-undecaprenol + UDP (R06129, EC 2.4.1.187). Catalysed by N-acetylglucosaminyldiphosphoundecaprenol N-acetyl-beta-D-mannosaminyltransferase: BSM4216_3570.
- UDP-D-glucose + 1,2-Diacyl-sn-glycerol => beta-Glc-DAG. UDP-D-glucose + 1,2-Diacyl-sn-glycerol <=> UDP + beta-Glc-DAG (R12898, EC 2.4.1.315). Catalysed by processive 1,2-diacylglycerol beta-glucosyltransferase: BSM4216_2719, BSM4216_3241.
- UDP-D-glucose + beta-Glc-DAG => Glc2-DAG. UDP-D-glucose + beta-Glc-DAG <=> UDP + Glc2-DAG (R12899, EC 2.4.1.315). Catalysed by processive 1,2-diacylglycerol beta-glucosyltransferase: BSM4216_2719, BSM4216_3241.
- Phosphatidylglycerol + Glc2-DAG => GroP-Glc2DAG. Phosphatidylglycerol + Glc2-DAG <=> 1,2-Diacyl-sn-glycerol + GroP-Glc2DAG (R12900, EC 2.7.8.20). Catalysed by lipoteichoic acid synthase: BSM4216_2557, BSM4216_3767.
- Phosphatidylglycerol + GroP-Glc2DAG => Polyglycerolphosphate lipoteichoic acid. n Phosphatidylglycerol + GroP-Glc2DAG <=> n 1,2-Diacyl-sn-glycerol + Polyglycerolphosphate lipoteichoic acid (R12901). Catalysed by lipoteichoic acid synthase: BSM4216_2557, BSM4216_3767.
- UDP-D-glucose + 1,2-Diacyl-sn-glycerol => alpha-Glc-DAG. UDP-D-glucose + 1,2-Diacyl-sn-glycerol <=> UDP + alpha-Glc-DAG (R12902, EC 2.4.1.337). Catalysed by 1,2-diacylglycerol 3-alpha-glucosyltransferase: BSM4216_3294.
- Phosphatidylglycerol + GroP-Gal-Glc-DAG => Polyglycerolphosphate lipoteichoic acid. n Phosphatidylglycerol + GroP-Gal-Glc-DAG <=> n 1,2-Diacyl-sn-glycerol + Polyglycerolphosphate lipoteichoic acid (R12813). Catalysed by lipoteichoic acid synthase: BSM4216_2557, BSM4216_3767.

Other genes on the map
- BSM4216_0467: Cell envelope-associated transcriptional attenuator LytR-CpsA-Psrsubfamily F2 [K01005; EC 2.7.8.-]
- BSM4216_0472: Cell envelope-associated transcriptional attenuator LytR-CpsA-Psrsubfamily F2 [K01005; EC 2.7.8.-]
- BSM4216_0671: Cell envelope-associated transcriptional attenuator LytR-CpsA-Psrsubfamily F2 [K01005; EC 2.7.8.-]

This pathway is Teichoic acid biosynthesis - Bacillus smithii.
KEGG pathway bsm00552
Class: Metabolism > Glycan biosynthesis and metabolism
